One subsystem of EMBL GEMs Microbacterium maritypicum MF109, a genome-scale metabolic model of Microbacterium maritypicum MF109: 3 reactions and 4 genes.
The model file names no subsystems; reactions are grouped by the subsystem or pathway that their identifiers have in BiGG, VMH, KEGG or MetaCyc, so a group may be only a fragment of its pathway.

- H2O + Cellobiose -> 2 D-Glucose in the cytosol. Beta-glucosidase (EC 3.2.1.74), encoded by WP_021198179.1 or WP_021199252.1.
- H2O + Maltose -> 2 D-Glucose in the cytosol. Alpha glucosidase (EC 3.2.1.20), encoded by WP_021199242.1.
- Maltose + Phosphate -> D-Glucose + Beta D Glucose 1 phosphate in the cytosol. Maltose phosphorylase (EC 2.4.1.8), encoded by WP_021199142.1.

Subsystem: Starch and sucrose metabolism